Cholesterol metabolism in Ewingella americana BRK18a
Subsystem of AGORA2 Ewingella americana BRK18a, a genome-scale metabolic model of Ewingella americana BRK18a, version 2.01. It holds 4 reactions and 6 genes.

1. Dimethylallyltranstransferase, EC 2.5.1.1
   Dimethylallyl diphosphate + Isopentenyl diphosphate → Geranyl diphosphate + Diphosphate  (cytosol)
   Genes: unknown gene and (A8A01_RS14600 or A8A01_RS32805) and (A8A01_RS09115 or A8A01_RS26490) and unknown gene

2. Geranyltranstransferase, EC 2.5.1.10
   Geranyl diphosphate + Isopentenyl diphosphate → Farnesyl diphosphate + Diphosphate  (cytosol)
   Genes: unknown gene and (A8A01_RS09115 or A8A01_RS26490) and (A8A01_RS14600 or A8A01_RS32805) and unknown gene

3. Farnesyltranstransferase, EC 2.5.1.29
   Farnesyl diphosphate + Isopentenyl diphosphate → 2-trans,6-trans,10-trans-geranylgeranyl diphosphate(3-) + Diphosphate  (cytosol)
   Genes: A8A01_RS32805 or A8A01_RS14600

4. Farnesyltranstransferase (Trans, Trans, Cis-Geranylgeranyl Diphosphate-Generating), EC 2.5.1.-
   Farnesyl diphosphate + Isopentenyl diphosphate → Diphosphate + trans,trans,cis-Geranylgeranyl diphosphate  (cytosol)
   Genes: A8A01_RS08665 or A8A01_RS21115